Target: OR5AK2
Organism: Homo sapiens
Evidence: text mining, prediction, high-throughput screens or automatic expansion of pathway diagrams; not curated as such by hand
Identifier: Q8NH90
Protein name: Olfactory receptor 5AK2

Text-mined or predicted regulation:
Transcription factors without a cited paper, each regulates transcription of OR5AK2: CTCF [PAZAR, DoRothEA confidence D]

Intercellular roles and location: cell surface, plasma membrane, receptor, transmembrane